MapMan bin: External stimuli response > toxic compounds > arsenic > arsenate reductase (HAC)
Species: Tarenaya hassleriana
Database: MapMan bin assignment (PLAZA 5.0)
Identifier: 26.7.2.2
Parent bin: External stimuli response > toxic compounds > arsenic

Genes assigned to this bin (6):
- THA.LOC104807518
- THA.LOC104807820
- THA.LOC104819175
- THA.LOC104819746
- THA.LOC104821348
- THA.LOC104826589
